Organism: Rothia dentocariosa. Proteins placed by automatic annotation (unreviewed entries).

Sub-pathway: D-glyceraldehyde 3-phosphate and beta-D-fructose 6-phosphate from D-ribose 5-phosphate and D-xylulose 5-phosphate (non-oxidative stage)
Step 2 of 3: transaldolase (EC 2.2.1.2). Genes: tal (CRM92_01345, A0A2A8D7D8)
  D-sedoheptulose 7-phosphate + D-glyceraldehyde 3-phosphate = D-erythrose 4-phosphate + beta-D-fructose 6-phosphate [RHEA:17053]

Sub-pathway: D-ribulose 5-phosphate from D-glucose 6-phosphate (oxidative stage)
Step 1 of 3: glucose-6-phosphate dehydrogenase (NADP(+)) (EC 1.1.1.49); glucose-6-phosphate dehydrogenase [NAD(P)(+)] (EC 1.1.1.363). Genes: zwf (CRM92_01340, A0A2A8D6U4)
  D-glucose 6-phosphate + NADP(+) = 6-phospho-D-glucono-1,5-lactone + NADPH + H(+) [RHEA:15841]
Step 2 of 3: 6-phosphogluconolactonase (EC 3.1.1.31). Genes: CRM92_01330 (A0A2A8D747)
  6-phospho-D-glucono-1,5-lactone + H2O = 6-phospho-D-gluconate + H(+) [RHEA:12556]
Step 3 of 3: phosphogluconate dehydrogenase (NADP(+)-dependent, decarboxylating) (EC 1.1.1.44). Genes: CRM92_02710 (A0A2A8D7J3)
  6-phospho-D-gluconate + NADP(+) = D-ribulose 5-phosphate + CO2 + NADPH [RHEA:10116]

Pathway: pentose phosphate pathway (carbohydrate degradation) in Rothia dentocariosa.
